EMBL GEMs Colwellia chukchiensis CGMCC1 9127: Citric Acid Cycle
Organism: Colwellia chukchiensis CGMCC1 9127
11 reactions and 18 genes.
The model file names no subsystems; reactions are grouped by the subsystem or pathway that their identifiers have in BiGG, VMH, KEGG or MetaCyc, so a group may be only a fragment of its pathway.

- CoA + S Succinyldihydrolipoamide -> Succinyl-CoA + Dihydrolipoamide in the cytosol. Oxoglutarate dehydrogenase (dihydrolipoamide S-succinyltransferase) (EC 2.3.1.61), encoded by WP_085285051.1.
- ATP + CoA + Succinate <-> ADP + Phosphate + Succinyl-CoA in the cytosol. Succinyl-CoA synthetase (ADP-forming) (EC 6.2.1.5), encoded by WP_085285049.1 and WP_085285050.1.
- Fumarate + H2O <-> L-Malate in the cytosol. Fumarase (EC 4.2.1.2), encoded by WP_085282696.1 or WP_085282999.1.
- L-Malate + NAD+ <-> H+ + NADH + Oxaloacetate in the cytosol. Malate dehydrogenase (EC 1.1.1.37), encoded by WP_085284465.1.
- Acetyl-CoA + H2O + Oxaloacetate -> Citrate + CoA + H+ in the cytosol. Citrate synthase (EC 2.3.3.3), encoded by WP_085285057.1.
- Citrate <-> Isocitrate in the cytosol. Aconitase (EC 4.2.1.3), encoded by WP_085285323.1 or WP_085286053.1 or WP_085286054.1.
- Cis-Aconitate + H2O <-> Isocitrate in the cytosol. Aconitase (half-reaction B, Isocitrate hydro-lyase) (EC 4.2.1.3), encoded by WP_085285323.1 or WP_085286053.1.
- Isocitrate + NADP+ <-> 2-Oxoglutarate + CO2 + NADPH in the cytosol. Isocitrate dehydrogenase (NADP) (EC 1.1.1.42), encoded by WP_085285877.1 or WP_085285878.1.
- 2-Oxoglutarate + CoA + NAD+ -> CO2 + NADH + Succinyl-CoA in the cytosol. 2-Oxogluterate dehydrogenase (EC 2.3.1.61), encoded by WP_085284503.1 and WP_085285051.1 and WP_085285052.1.
- Citrate <-> Cis-Aconitate + H2O in the cytosol. Aconitase (half-reaction A, Citrate hydro-lyase) (EC 4.2.1.3), encoded by WP_085285323.1 or WP_085286053.1.
- FADH2 + Fumarate -> FAD + Succinate in the cytosol. Succinate dehydrogenase (EC 1.3.5.1), encoded by WP_085285053.1 and WP_085285054.1 and WP_085285055.1 and WP_085285056.1.

Genes: WP_085285323.1, WP_085286053.1, WP_085286054.1, WP_085285051.1, WP_085284503.1, WP_085285052.1, WP_085285057.1, WP_085282696.1, WP_085282999.1, WP_085285877.1, WP_085285878.1, WP_085284465.1, WP_085285053.1, WP_085285054.1, WP_085285055.1, WP_085285056.1, WP_085285049.1, WP_085285050.1